Complex: Chromosome organization complex family
Organism: Homo sapiens
Complex Portal accession: CPX-26308

Components:
- SIN3B (Paired amphipathic helix protein Sin3b, UniProt O75182)
- TAF5L (TAF5-like RNA polymerase II p300/CBP-associated factor-associated factor 65 kDa subunit 5L, UniProt O75529)
- MYC (Myc proto-oncogene protein, UniProt P01106)
- SATB1 (DNA-binding protein SATB1, UniProt Q01826)
- TAF11 (Transcription initiation factor TFIID subunit 11, UniProt Q15544)
- INO80C (INO80 complex subunit C, UniProt Q6PI98)
- JAZF1 (Juxtaposed with another zinc finger protein 1, UniProt Q86VZ6)
- SRRM1 (Serine/arginine repetitive matrix protein 1, UniProt Q8IYB3)
- EHMT2 (Histone-lysine N-methyltransferase EHMT2, UniProt Q96KQ7)
- DMAP1 (DNA methyltransferase 1-associated protein 1, UniProt Q9NPF5)
- FAM120C (Constitutive coactivator of PPAR-gamma-like protein 2, UniProt Q9NX05)
- ING3 (Inhibitor of growth protein 3, UniProt Q9NXR8)
- MORF4L1 (Mortality factor 4-like protein 1, UniProt Q9UBU8)
- ING4 (Inhibitor of growth protein 4, UniProt Q9UNL4)
- RUVBL2 (RuvB-like 2, UniProt Q9Y230)

Evidence: machine learning method evidence used in automatic assertion (ECO:0008004)
References: PMID 34819669